Organism: Neomicrococcus aestuarii. Proteins placed by automatic annotation (unreviewed entries).

Sub-pathway: chorismate from D-erythrose 4-phosphate and phosphoenolpyruvate
Step 1 of 7: 3-deoxy-7-phosphoheptulonate synthase (EC 2.5.1.54). Genes: BHE16_03365 (A0A1L2ZLY9)
  D-erythrose 4-phosphate + phosphoenolpyruvate + H2O = 7-phospho-2-dehydro-3-deoxy-D-arabino-heptonate + phosphate [RHEA:14717]
Step 2 of 7: 3-dehydroquinate synthase (EC 4.2.3.4). Genes: aroB (BHE16_02370, A0A1L2ZKZ9)
  7-phospho-2-dehydro-3-deoxy-D-arabino-heptonate = 3-dehydroquinate + phosphate [RHEA:21968]
Step 3 of 7: 3-dehydroquinate dehydratase (EC 4.2.1.10). Genes: aroQ (BHE16_05625, A0A1L2ZNH3)
  3-dehydroquinate = 3-dehydroshikimate + H2O [RHEA:21096]
Step 5 of 7: shikimate kinase (EC 2.7.1.71). Genes: aroK (BHE16_02365, A0A1L2ZM16)
  shikimate + ATP = 3-phosphoshikimate + ADP + H(+) [RHEA:13121]
Step 6 of 7: 3-phosphoshikimate 1-carboxyvinyltransferase (EC 2.5.1.19). Genes: aroA (BHE16_01040, A0A1L2ZQC6)
  3-phosphoshikimate + phosphoenolpyruvate = 5-O-(1-carboxyvinyl)-3-phosphoshikimate + phosphate [RHEA:21256]
Step 7 of 7: chorismate synthase (EC 4.2.3.5). Genes: aroC (BHE16_02360, A0A1L2ZM04)
  5-O-(1-carboxyvinyl)-3-phosphoshikimate = chorismate + phosphate [RHEA:21020]

Pathway: chorismate biosynthesis (metabolic intermediate biosynthesis) in Neomicrococcus aestuarii.
